Organism: Corynebacterium oculi. Proteins placed by automatic annotation (unreviewed entries).

Member: apolipoprotein N-acyltransferase (EC 2.3.1.269). Genes: lnt (Cocul_00755, A0A0Q0UFW3)
  N-terminal S-1,2-diacyl-sn-glyceryl-L-cysteinyl-[lipoprotein] + a glycerophospholipid = N-acyl-S-1,2-diacyl-sn-glyceryl-L-cysteinyl-[lipoprotein] + a 2-acyl-sn-glycero-3-phospholipid + H(+) [RHEA:48228]

Pathway: lipoprotein biosynthesis (N-acyl transfer) (protein modification) in Corynebacterium oculi.
